Pathway: Acarbose and validamycin biosynthesis - Streptococcus troglodytae
KEGG pathway strg00525
Organism: Streptococcus troglodytae (Prokaryotes > Bacteria > Bacilli > Streptococcus)
Derived from the reference map by orthology, which does not show that the pathway is active here.
Class: Metabolism > Biosynthesis of other secondary metabolites

## Reactions
D-Glucose 1-phosphate => dTDP-glucose. dTTP + D-Glucose 1-phosphate <=> Diphosphate + dTDP-glucose (R02328, EC 2.7.7.24). Catalysed by glucose-1-phosphate thymidylyltransferase: rmlA (SRT_06550).
dTDP-glucose => dTDP-4-oxo-6-deoxy-D-glucose. dTDP-glucose <=> dTDP-4-oxo-6-deoxy-D-glucose + H2O (R06513, EC 4.2.1.46). Catalysed by dTDP-glucose 4,6-dehydratase: rmlB (SRT_06580).
